Organism: Lachnotalea glycerini. Proteins placed by automatic annotation (unreviewed entries).

Other members. Genes: CG710_018640 (A0A255I501)

Pathway: butanoate metabolism (lipid metabolism) in Lachnotalea glycerini.
